Photosynthesis > photophosphorylation > photosystem II > LHC-II complex > component LHCb4
Lonicera japonica, MapMan bin assignment (PLAZA 5.0)

Identifier: 1.1.1.1.2
Parent bin: Photosynthesis > photophosphorylation > photosystem II > LHC-II complex

Genes assigned to this bin (1):
- Lj2A76T79
